Regulon: Oropetium_20150105_05393 targets (part 3 of 4)
Species: Oropetium thomaeum
Database: PlantRegMap
Method: promoter scan with the factor's binding motif, no further support

Genes with the motif in their promoter, continued:
Oropetium_20150105_10508, Oropetium_20150105_20631, Oropetium_20150105_20460, Oropetium_20150105_17446, Oropetium_20150105_10910, Oropetium_20150105_27504, Oropetium_20150105_26136, Oropetium_20150105_10937, Oropetium_20150105_20032, Oropetium_20150105_15985, Oropetium_20150105_21274, Oropetium_20150105_24733, Oropetium_20150105_23254, Oropetium_20150105_09613, Oropetium_20150105_07544, Oropetium_20150105_04922, Oropetium_20150105_18291, Oropetium_20150105_16964, Oropetium_20150105_00947, Oropetium_20150105_03247, Oropetium_20150105_26489, Oropetium_20150105_15781, Oropetium_20150105_23234, Oropetium_20150105_15994, Oropetium_20150105_24914,
Oropetium_20150105_24522, Oropetium_20150105_03186, Oropetium_20150105_18115, Oropetium_20150105_16449, Oropetium_20150105_15373, Oropetium_20150105_17550, Oropetium_20150105_28180, Oropetium_20150105_03655, Oropetium_20150105_03153, Oropetium_20150105_12717, Oropetium_20150105_28161, Oropetium_20150105_00188, Oropetium_20150105_15093, Oropetium_20150105_12974, Oropetium_20150105_00720, Oropetium_20150105_21795, Oropetium_20150105_18620, Oropetium_20150105_03094, Oropetium_20150105_03224, Oropetium_20150105_09817, Oropetium_20150105_27211, Oropetium_20150105_10502, Oropetium_20150105_09142, Oropetium_20150105_07379, Oropetium_20150105_03379,
Oropetium_20150105_13239, Oropetium_20150105_27980, Oropetium_20150105_20517, Oropetium_20150105_07306, Oropetium_20150105_02594, Oropetium_20150105_02101, Oropetium_20150105_20967, Oropetium_20150105_24988, Oropetium_20150105_22008, Oropetium_20150105_10895, Oropetium_20150105_04282, Oropetium_20150105_01046, Oropetium_20150105_11027, Oropetium_20150105_06212, Oropetium_20150105_21133, Oropetium_20150105_06106, Oropetium_20150105_28429, Oropetium_20150105_28421, Oropetium_20150105_26944, Oropetium_20150105_10991, Oropetium_20150105_15822, Oropetium_20150105_06520, Oropetium_20150105_20607, Oropetium_20150105_09228, Oropetium_20150105_07345,
Oropetium_20150105_24069, Oropetium_20150105_10496, Oropetium_20150105_04000, Oropetium_20150105_15908, Oropetium_20150105_18177, Oropetium_20150105_17248, Oropetium_20150105_12643, Oropetium_20150105_23618, Oropetium_20150105_03837, Oropetium_20150105_04443, Oropetium_20150105_09793, Oropetium_20150105_12123, Oropetium_20150105_27052, Oropetium_20150105_20831, Oropetium_20150105_28159, Oropetium_20150105_11368, Oropetium_20150105_21923, Oropetium_20150105_03261, Oropetium_20150105_24672, Oropetium_20150105_27650, Oropetium_20150105_06478, Oropetium_20150105_20039, Oropetium_20150105_25804, Oropetium_20150105_19657, Oropetium_20150105_06824,
Oropetium_20150105_20173, Oropetium_20150105_13603, Oropetium_20150105_18752, Oropetium_20150105_24654, Oropetium_20150105_03944, Oropetium_20150105_26703, Oropetium_20150105_10634, Oropetium_20150105_01028, Oropetium_20150105_15080, Oropetium_20150105_12525, Oropetium_20150105_11768, Oropetium_20150105_08560, Oropetium_20150105_02461, Oropetium_20150105_19714, Oropetium_20150105_16880, Oropetium_20150105_09903, Oropetium_20150105_05157, Oropetium_20150105_07885, Oropetium_20150105_23734, Oropetium_20150105_26894, Oropetium_20150105_16758, Oropetium_20150105_27146, Oropetium_20150105_13849, Oropetium_20150105_16827, Oropetium_20150105_10217,
Oropetium_20150105_17274, Oropetium_20150105_09359, Oropetium_20150105_23599, Oropetium_20150105_07901, Oropetium_20150105_25570, Oropetium_20150105_02700, Oropetium_20150105_21353, Oropetium_20150105_02299, Oropetium_20150105_28300, Oropetium_20150105_10637, Oropetium_20150105_06893, Oropetium_20150105_22142, Oropetium_20150105_08660, Oropetium_20150105_17816, Oropetium_20150105_09355, Oropetium_20150105_27484, Oropetium_20150105_09786, Oropetium_20150105_00466, Oropetium_20150105_26317, Oropetium_20150105_26428, Oropetium_20150105_08806, Oropetium_20150105_17655, Oropetium_20150105_27266, Oropetium_20150105_03887, Oropetium_20150105_08886,
Oropetium_20150105_25781, Oropetium_20150105_27086, Oropetium_20150105_13376, Oropetium_20150105_17249, Oropetium_20150105_22413, Oropetium_20150105_15790, Oropetium_20150105_21208, Oropetium_20150105_22876, Oropetium_20150105_10431, Oropetium_20150105_15205, Oropetium_20150105_13900, Oropetium_20150105_00091, Oropetium_20150105_21709, Oropetium_20150105_09178, Oropetium_20150105_17279, Oropetium_20150105_25711, Oropetium_20150105_17175, Oropetium_20150105_25371, Oropetium_20150105_10395, Oropetium_20150105_27217, Oropetium_20150105_15517, Oropetium_20150105_21575, Oropetium_20150105_12663, Oropetium_20150105_21866, Oropetium_20150105_04593,
Oropetium_20150105_16697, Oropetium_20150105_20639, Oropetium_20150105_22252, Oropetium_20150105_24329, Oropetium_20150105_08148, Oropetium_20150105_04454, Oropetium_20150105_14182, Oropetium_20150105_25957, Oropetium_20150105_15017, Oropetium_20150105_04229, Oropetium_20150105_17719, Oropetium_20150105_17748, Oropetium_20150105_23094, Oropetium_20150105_18677, Oropetium_20150105_19416, Oropetium_20150105_22378, Oropetium_20150105_13664, Oropetium_20150105_16507, Oropetium_20150105_25822, Oropetium_20150105_07453, Oropetium_20150105_00273, Oropetium_20150105_11933, Oropetium_20150105_27990, Oropetium_20150105_06999, Oropetium_20150105_13287,
Oropetium_20150105_08497, Oropetium_20150105_11822, Oropetium_20150105_05079, Oropetium_20150105_23339, Oropetium_20150105_13842, Oropetium_20150105_05905, Oropetium_20150105_02973, Oropetium_20150105_19960, Oropetium_20150105_11509, Oropetium_20150105_17730, Oropetium_20150105_19616, Oropetium_20150105_01938, Oropetium_20150105_11358, Oropetium_20150105_27366, Oropetium_20150105_27530, Oropetium_20150105_20269, Oropetium_20150105_21228, Oropetium_20150105_13752, Oropetium_20150105_03532, Oropetium_20150105_23533, Oropetium_20150105_11600, Oropetium_20150105_17599, Oropetium_20150105_07946, Oropetium_20150105_13149, Oropetium_20150105_24017,
Oropetium_20150105_26487, Oropetium_20150105_26554, Oropetium_20150105_11037, Oropetium_20150105_14222, Oropetium_20150105_02353, Oropetium_20150105_09327, Oropetium_20150105_03757, Oropetium_20150105_07137, Oropetium_20150105_14126, Oropetium_20150105_03060, Oropetium_20150105_13270, Oropetium_20150105_04268, Oropetium_20150105_17375, Oropetium_20150105_17312, Oropetium_20150105_22220, Oropetium_20150105_16762, Oropetium_20150105_16763, Oropetium_20150105_26750, Oropetium_20150105_19767, Oropetium_20150105_02776, Oropetium_20150105_19899, Oropetium_20150105_03603, Oropetium_20150105_06676, Oropetium_20150105_10211, Oropetium_20150105_11361,
Oropetium_20150105_18759, Oropetium_20150105_04932, Oropetium_20150105_13789, Oropetium_20150105_08956, Oropetium_20150105_15800, Oropetium_20150105_20629, Oropetium_20150105_06738, Oropetium_20150105_01444, Oropetium_20150105_24865, Oropetium_20150105_12953, Oropetium_20150105_15466, Oropetium_20150105_18683, Oropetium_20150105_28406, Oropetium_20150105_19850, Oropetium_20150105_05871, Oropetium_20150105_17310, Oropetium_20150105_05058, Oropetium_20150105_14452, Oropetium_20150105_12028, Oropetium_20150105_23869, Oropetium_20150105_01956, Oropetium_20150105_08767, Oropetium_20150105_07080, Oropetium_20150105_03940, Oropetium_20150105_22264,
Oropetium_20150105_08211, Oropetium_20150105_22508, Oropetium_20150105_21041, Oropetium_20150105_15172, Oropetium_20150105_02442, Oropetium_20150105_12417, Oropetium_20150105_00882, Oropetium_20150105_23821, Oropetium_20150105_03215, Oropetium_20150105_06577, Oropetium_20150105_08052, Oropetium_20150105_09701, Oropetium_20150105_15533, Oropetium_20150105_09855, Oropetium_20150105_18515, Oropetium_20150105_07007, Oropetium_20150105_10077, Oropetium_20150105_09845, Oropetium_20150105_16587, Oropetium_20150105_08392, Oropetium_20150105_14860, Oropetium_20150105_03830, Oropetium_20150105_19699, Oropetium_20150105_21706, Oropetium_20150105_19488,
Oropetium_20150105_14548, Oropetium_20150105_21431, Oropetium_20150105_14739, Oropetium_20150105_03834, Oropetium_20150105_05949, Oropetium_20150105_15915, Oropetium_20150105_02773, Oropetium_20150105_26740, Oropetium_20150105_14672, Oropetium_20150105_03699, Oropetium_20150105_10984, Oropetium_20150105_15870, Oropetium_20150105_23402, Oropetium_20150105_05521, Oropetium_20150105_23598, Oropetium_20150105_08821, Oropetium_20150105_11233, Oropetium_20150105_01189, Oropetium_20150105_26114, Oropetium_20150105_03727, Oropetium_20150105_14506, Oropetium_20150105_21805, Oropetium_20150105_22328, Oropetium_20150105_20094, Oropetium_20150105_28238,
Oropetium_20150105_10776, Oropetium_20150105_06231, Oropetium_20150105_04958, Oropetium_20150105_05937, Oropetium_20150105_04891, Oropetium_20150105_00276, Oropetium_20150105_17010, Oropetium_20150105_25735, Oropetium_20150105_10987, Oropetium_20150105_00005, Oropetium_20150105_06536, Oropetium_20150105_15192, Oropetium_20150105_09536, Oropetium_20150105_08455, Oropetium_20150105_01368, Oropetium_20150105_07380, Oropetium_20150105_08267, Oropetium_20150105_01057, Oropetium_20150105_14458, Oropetium_20150105_25874, Oropetium_20150105_07563, Oropetium_20150105_25005, Oropetium_20150105_18208, Oropetium_20150105_01621, Oropetium_20150105_20948,
Oropetium_20150105_28031, Oropetium_20150105_15278, Oropetium_20150105_23956, Oropetium_20150105_10973, Oropetium_20150105_25505, Oropetium_20150105_25642, Oropetium_20150105_26751, Oropetium_20150105_27543, Oropetium_20150105_23749, Oropetium_20150105_07062, Oropetium_20150105_16016, Oropetium_20150105_00147, Oropetium_20150105_15474, Oropetium_20150105_21418, Oropetium_20150105_18573, Oropetium_20150105_09260, Oropetium_20150105_19717, Oropetium_20150105_20974, Oropetium_20150105_20814, Oropetium_20150105_17854, Oropetium_20150105_15520, Oropetium_20150105_13874, Oropetium_20150105_24083, Oropetium_20150105_23405, Oropetium_20150105_00602,
Oropetium_20150105_24457, Oropetium_20150105_12493, Oropetium_20150105_04063, Oropetium_20150105_17406, Oropetium_20150105_24895, Oropetium_20150105_10732, Oropetium_20150105_14322, Oropetium_20150105_09145, Oropetium_20150105_01036, Oropetium_20150105_16711, Oropetium_20150105_24488, Oropetium_20150105_27833, Oropetium_20150105_26096, Oropetium_20150105_12300, Oropetium_20150105_11348, Oropetium_20150105_09780, Oropetium_20150105_07990, Oropetium_20150105_26545, Oropetium_20150105_03079, Oropetium_20150105_24072, Oropetium_20150105_09671, Oropetium_20150105_01356, Oropetium_20150105_16954, Oropetium_20150105_14180, Oropetium_20150105_27416,
Oropetium_20150105_16605, Oropetium_20150105_06614, Oropetium_20150105_16506, Oropetium_20150105_25032, Oropetium_20150105_08233, Oropetium_20150105_11758, Oropetium_20150105_15578, Oropetium_20150105_22126, Oropetium_20150105_03112, Oropetium_20150105_23877, Oropetium_20150105_22224, Oropetium_20150105_11789, Oropetium_20150105_14502, Oropetium_20150105_15433, Oropetium_20150105_11502, Oropetium_20150105_27387, Oropetium_20150105_16696, Oropetium_20150105_12811, Oropetium_20150105_21870, Oropetium_20150105_09467, Oropetium_20150105_18216, Oropetium_20150105_27434, Oropetium_20150105_13975, Oropetium_20150105_02276, Oropetium_20150105_18214,
Oropetium_20150105_20893, Oropetium_20150105_26189, Oropetium_20150105_10146, Oropetium_20150105_15060, Oropetium_20150105_21290, Oropetium_20150105_19842, Oropetium_20150105_27851, Oropetium_20150105_02022, Oropetium_20150105_20879, Oropetium_20150105_19696, Oropetium_20150105_20745, Oropetium_20150105_06288, Oropetium_20150105_09612, Oropetium_20150105_08860, Oropetium_20150105_14323, Oropetium_20150105_12598, Oropetium_20150105_12177, Oropetium_20150105_20444, Oropetium_20150105_11355, Oropetium_20150105_12926, Oropetium_20150105_04098, Oropetium_20150105_12343, Oropetium_20150105_14519, Oropetium_20150105_13474, Oropetium_20150105_04951,
Oropetium_20150105_22836, Oropetium_20150105_02762, Oropetium_20150105_24724, Oropetium_20150105_25299, Oropetium_20150105_12703, Oropetium_20150105_01179, Oropetium_20150105_08647, Oropetium_20150105_13400, Oropetium_20150105_23873, Oropetium_20150105_11561, Oropetium_20150105_15992, Oropetium_20150105_24896, Oropetium_20150105_24191, Oropetium_20150105_04421, Oropetium_20150105_27257, Oropetium_20150105_02784, Oropetium_20150105_13763, Oropetium_20150105_07539, Oropetium_20150105_00401, Oropetium_20150105_26387, Oropetium_20150105_20203, Oropetium_20150105_03282, Oropetium_20150105_26447, Oropetium_20150105_08237, Oropetium_20150105_25201,
Oropetium_20150105_22884, Oropetium_20150105_11545, Oropetium_20150105_25674, Oropetium_20150105_25026, Oropetium_20150105_01584, Oropetium_20150105_01066, Oropetium_20150105_14882, Oropetium_20150105_27585, Oropetium_20150105_06900, Oropetium_20150105_03267, Oropetium_20150105_09459, Oropetium_20150105_15841, Oropetium_20150105_01783, Oropetium_20150105_25150, Oropetium_20150105_08006, Oropetium_20150105_06275, Oropetium_20150105_03008, Oropetium_20150105_16878, Oropetium_20150105_10661, Oropetium_20150105_21735, Oropetium_20150105_18815, Oropetium_20150105_27327, Oropetium_20150105_19532, Oropetium_20150105_14537, Oropetium_20150105_00251,
Oropetium_20150105_15812, Oropetium_20150105_00093, Oropetium_20150105_05481, Oropetium_20150105_01787, Oropetium_20150105_01896, Oropetium_20150105_03163, Oropetium_20150105_26330, Oropetium_20150105_07684, Oropetium_20150105_16183, Oropetium_20150105_08124, Oropetium_20150105_19568, Oropetium_20150105_07352, Oropetium_20150105_07816, Oropetium_20150105_25282, Oropetium_20150105_13894, Oropetium_20150105_08354, Oropetium_20150105_07013, Oropetium_20150105_03506, Oropetium_20150105_03027, Oropetium_20150105_12133, Oropetium_20150105_23669, Oropetium_20150105_03089, Oropetium_20150105_23695, Oropetium_20150105_17885, Oropetium_20150105_08926,
Oropetium_20150105_05865, Oropetium_20150105_17824, Oropetium_20150105_06518, Oropetium_20150105_22507, Oropetium_20150105_28199, Oropetium_20150105_03317, Oropetium_20150105_06608, Oropetium_20150105_22248, Oropetium_20150105_09091, Oropetium_20150105_12397, Oropetium_20150105_11094, Oropetium_20150105_21256, Oropetium_20150105_16600, Oropetium_20150105_17960, Oropetium_20150105_04539, Oropetium_20150105_00230, Oropetium_20150105_14999, Oropetium_20150105_01940, Oropetium_20150105_06602, Oropetium_20150105_21787, Oropetium_20150105_17444, Oropetium_20150105_16905, Oropetium_20150105_03023, Oropetium_20150105_08563, Oropetium_20150105_03281,
Oropetium_20150105_23927, Oropetium_20150105_16642, Oropetium_20150105_05914, Oropetium_20150105_20118, Oropetium_20150105_28041, Oropetium_20150105_23143, Oropetium_20150105_26888, Oropetium_20150105_26238, Oropetium_20150105_16144, Oropetium_20150105_23371, Oropetium_20150105_19674, Oropetium_20150105_23497, Oropetium_20150105_04825, Oropetium_20150105_27047, Oropetium_20150105_09995, Oropetium_20150105_08748, Oropetium_20150105_15072, Oropetium_20150105_10286, Oropetium_20150105_03658, Oropetium_20150105_26458, Oropetium_20150105_21618, Oropetium_20150105_04292, Oropetium_20150105_10926, Oropetium_20150105_27924, Oropetium_20150105_12645,
Oropetium_20150105_01166, Oropetium_20150105_27838, Oropetium_20150105_10975, Oropetium_20150105_22390, Oropetium_20150105_03649, Oropetium_20150105_15624, Oropetium_20150105_01771, Oropetium_20150105_20117, Oropetium_20150105_00828, Oropetium_20150105_09604, Oropetium_20150105_02211, Oropetium_20150105_15929, Oropetium_20150105_21724, Oropetium_20150105_03755, Oropetium_20150105_22240, Oropetium_20150105_16136, Oropetium_20150105_15903, Oropetium_20150105_11272, Oropetium_20150105_18811, Oropetium_20150105_02081, Oropetium_20150105_17661, Oropetium_20150105_09851, Oropetium_20150105_09524, Oropetium_20150105_06188, Oropetium_20150105_18109,
Oropetium_20150105_11015, Oropetium_20150105_17440, Oropetium_20150105_21343, Oropetium_20150105_20968, Oropetium_20150105_25267, Oropetium_20150105_22862, Oropetium_20150105_15776, Oropetium_20150105_12181, Oropetium_20150105_08857, Oropetium_20150105_19133, Oropetium_20150105_00959, Oropetium_20150105_22864, Oropetium_20150105_05218, Oropetium_20150105_08166, Oropetium_20150105_14962, Oropetium_20150105_17151, Oropetium_20150105_24004, Oropetium_20150105_17292, Oropetium_20150105_23631, Oropetium_20150105_12084, Oropetium_20150105_23967, Oropetium_20150105_14854, Oropetium_20150105_05095, Oropetium_20150105_02615, Oropetium_20150105_07608,
Oropetium_20150105_06568, Oropetium_20150105_17066, Oropetium_20150105_04187, Oropetium_20150105_25327, Oropetium_20150105_04590, Oropetium_20150105_14486, Oropetium_20150105_08801, Oropetium_20150105_22115, Oropetium_20150105_17346, Oropetium_20150105_27053, Oropetium_20150105_10700, Oropetium_20150105_00636, Oropetium_20150105_26551, Oropetium_20150105_15421, Oropetium_20150105_17390, Oropetium_20150105_08425, Oropetium_20150105_03675, Oropetium_20150105_00384, Oropetium_20150105_05070, Oropetium_20150105_10627, Oropetium_20150105_21585, Oropetium_20150105_12680, Oropetium_20150105_09319, Oropetium_20150105_09446, Oropetium_20150105_24797,
Oropetium_20150105_04999, Oropetium_20150105_24633, Oropetium_20150105_16553, Oropetium_20150105_21198, Oropetium_20150105_25305, Oropetium_20150105_04657, Oropetium_20150105_17704, Oropetium_20150105_09288, Oropetium_20150105_25738, Oropetium_20150105_19086, Oropetium_20150105_25590, Oropetium_20150105_15988, Oropetium_20150105_23998, Oropetium_20150105_19913, Oropetium_20150105_10216, Oropetium_20150105_11393, Oropetium_20150105_04121, Oropetium_20150105_24621, Oropetium_20150105_02275, Oropetium_20150105_12632, Oropetium_20150105_26302, Oropetium_20150105_06392, Oropetium_20150105_17094, Oropetium_20150105_06097, Oropetium_20150105_03866,
Oropetium_20150105_19753, Oropetium_20150105_11344, Oropetium_20150105_07329, Oropetium_20150105_04760, Oropetium_20150105_00786, Oropetium_20150105_05025, Oropetium_20150105_12524, Oropetium_20150105_24765, Oropetium_20150105_15947, Oropetium_20150105_27970, Oropetium_20150105_01392, Oropetium_20150105_11924, Oropetium_20150105_21930, Oropetium_20150105_19953, Oropetium_20150105_12465, Oropetium_20150105_10403, Oropetium_20150105_23853, Oropetium_20150105_12621, Oropetium_20150105_04836, Oropetium_20150105_16967, Oropetium_20150105_04668, Oropetium_20150105_13881, Oropetium_20150105_10039, Oropetium_20150105_16692, Oropetium_20150105_24075,
Oropetium_20150105_21191, Oropetium_20150105_22347, Oropetium_20150105_19475, Oropetium_20150105_18987, Oropetium_20150105_12006, Oropetium_20150105_24729, Oropetium_20150105_01580, Oropetium_20150105_12699, Oropetium_20150105_12130, Oropetium_20150105_25184, Oropetium_20150105_22598, Oropetium_20150105_22914, Oropetium_20150105_14366, Oropetium_20150105_02315, Oropetium_20150105_06456, Oropetium_20150105_23730, Oropetium_20150105_14435, Oropetium_20150105_27049, Oropetium_20150105_15554, Oropetium_20150105_17966, Oropetium_20150105_25701, Oropetium_20150105_13633, Oropetium_20150105_20611, Oropetium_20150105_06510, Oropetium_20150105_16821,
Oropetium_20150105_23188, Oropetium_20150105_24693, Oropetium_20150105_00641, Oropetium_20150105_01034, Oropetium_20150105_01890, Oropetium_20150105_02252, Oropetium_20150105_06205, Oropetium_20150105_03575, Oropetium_20150105_03715, Oropetium_20150105_14254, Oropetium_20150105_10231, Oropetium_20150105_22833, Oropetium_20150105_14935, Oropetium_20150105_19894, Oropetium_20150105_10152, Oropetium_20150105_11893, Oropetium_20150105_23109, Oropetium_20150105_05553, Oropetium_20150105_15013, Oropetium_20150105_09502, Oropetium_20150105_20681, Oropetium_20150105_25969, Oropetium_20150105_22159, Oropetium_20150105_13452, Oropetium_20150105_22221,
Oropetium_20150105_02473, Oropetium_20150105_10072, Oropetium_20150105_14704, Oropetium_20150105_00981, Oropetium_20150105_04834, Oropetium_20150105_27823, Oropetium_20150105_03639, Oropetium_20150105_18437, Oropetium_20150105_26043, Oropetium_20150105_12125, Oropetium_20150105_09976, Oropetium_20150105_25021, Oropetium_20150105_19830, Oropetium_20150105_24344, Oropetium_20150105_27949, Oropetium_20150105_03809, Oropetium_20150105_04957, Oropetium_20150105_05316, Oropetium_20150105_14667, Oropetium_20150105_06272, Oropetium_20150105_07189, Oropetium_20150105_03605, Oropetium_20150105_10306, Oropetium_20150105_11082, Oropetium_20150105_19656,
Oropetium_20150105_20999, Oropetium_20150105_01910, Oropetium_20150105_05561, Oropetium_20150105_15918, Oropetium_20150105_15054, Oropetium_20150105_27615, Oropetium_20150105_18124, Oropetium_20150105_20538, Oropetium_20150105_06613, Oropetium_20150105_02381, Oropetium_20150105_04513, Oropetium_20150105_16416, Oropetium_20150105_19153, Oropetium_20150105_13951, Oropetium_20150105_09679, Oropetium_20150105_07158, Oropetium_20150105_22435, Oropetium_20150105_27701, Oropetium_20150105_25322, Oropetium_20150105_04453, Oropetium_20150105_16357, Oropetium_20150105_22230, Oropetium_20150105_19556, Oropetium_20150105_03145, Oropetium_20150105_26513,
Oropetium_20150105_23590, Oropetium_20150105_19169, Oropetium_20150105_20237, Oropetium_20150105_18775, Oropetium_20150105_06617, Oropetium_20150105_12712, Oropetium_20150105_25524, Oropetium_20150105_24309, Oropetium_20150105_01316, Oropetium_20150105_05068, Oropetium_20150105_02520, Oropetium_20150105_28029, Oropetium_20150105_07346, Oropetium_20150105_26582, Oropetium_20150105_10320, Oropetium_20150105_03108, Oropetium_20150105_16290, Oropetium_20150105_03243, Oropetium_20150105_01489, Oropetium_20150105_13965, Oropetium_20150105_19146, Oropetium_20150105_27097, Oropetium_20150105_21844, Oropetium_20150105_13700, Oropetium_20150105_27148,
Oropetium_20150105_14035, Oropetium_20150105_10362, Oropetium_20150105_06896, Oropetium_20150105_20472, Oropetium_20150105_04558, Oropetium_20150105_19320, Oropetium_20150105_25684, Oropetium_20150105_15187, Oropetium_20150105_07657, Oropetium_20150105_15576, Oropetium_20150105_05930, Oropetium_20150105_00100, Oropetium_20150105_18991, Oropetium_20150105_24423, Oropetium_20150105_08889, Oropetium_20150105_27012, Oropetium_20150105_18473, Oropetium_20150105_19387, Oropetium_20150105_06350, Oropetium_20150105_00304, Oropetium_20150105_16603, Oropetium_20150105_25897, Oropetium_20150105_28284, Oropetium_20150105_01128, Oropetium_20150105_11618,
Oropetium_20150105_06844, Oropetium_20150105_00218, Oropetium_20150105_10022, Oropetium_20150105_05979, Oropetium_20150105_15588, Oropetium_20150105_05080, Oropetium_20150105_13604, Oropetium_20150105_28295, Oropetium_20150105_27062, Oropetium_20150105_15404, Oropetium_20150105_10109, Oropetium_20150105_10432, Oropetium_20150105_08281, Oropetium_20150105_26579, Oropetium_20150105_04423, Oropetium_20150105_13156, Oropetium_20150105_16274, Oropetium_20150105_06796, Oropetium_20150105_16638, Oropetium_20150105_22219, Oropetium_20150105_15663, Oropetium_20150105_28118, Oropetium_20150105_24158, Oropetium_20150105_09827, Oropetium_20150105_18713,
Oropetium_20150105_08253, Oropetium_20150105_01033, Oropetium_20150105_20153, Oropetium_20150105_12637, Oropetium_20150105_13576, Oropetium_20150105_06707, Oropetium_20150105_13252, Oropetium_20150105_01701, Oropetium_20150105_20306, Oropetium_20150105_04923, Oropetium_20150105_04859, Oropetium_20150105_21669, Oropetium_20150105_07521, Oropetium_20150105_08460, Oropetium_20150105_06422, Oropetium_20150105_17927, Oropetium_20150105_16147, Oropetium_20150105_23478, Oropetium_20150105_22346, Oropetium_20150105_15941, Oropetium_20150105_13442, Oropetium_20150105_04460, Oropetium_20150105_15357, Oropetium_20150105_08572, Oropetium_20150105_13831,
Oropetium_20150105_02996, Oropetium_20150105_25223, Oropetium_20150105_09322, Oropetium_20150105_01789, Oropetium_20150105_10726, Oropetium_20150105_04133, Oropetium_20150105_14613, Oropetium_20150105_11525, Oropetium_20150105_16200, Oropetium_20150105_17589, Oropetium_20150105_05333, Oropetium_20150105_08855, Oropetium_20150105_06781, Oropetium_20150105_19638, Oropetium_20150105_16858, Oropetium_20150105_17150, Oropetium_20150105_05634, Oropetium_20150105_27232, Oropetium_20150105_13663, Oropetium_20150105_04003, Oropetium_20150105_04130, Oropetium_20150105_17652, Oropetium_20150105_11311, Oropetium_20150105_23989, Oropetium_20150105_25372,
Oropetium_20150105_05123, Oropetium_20150105_11553, Oropetium_20150105_14653, Oropetium_20150105_04317, Oropetium_20150105_12358, Oropetium_20150105_16983, Oropetium_20150105_20717, Oropetium_20150105_11294, Oropetium_20150105_00125, Oropetium_20150105_06080, Oropetium_20150105_23985, Oropetium_20150105_07650, Oropetium_20150105_08357, Oropetium_20150105_19914, Oropetium_20150105_24167, Oropetium_20150105_24229, Oropetium_20150105_02054, Oropetium_20150105_08603, Oropetium_20150105_17353, Oropetium_20150105_15972, Oropetium_20150105_27992, Oropetium_20150105_26893, Oropetium_20150105_05588, Oropetium_20150105_23156, Oropetium_20150105_13601,
Oropetium_20150105_23911, Oropetium_20150105_07448, Oropetium_20150105_27331, Oropetium_20150105_13693, Oropetium_20150105_11991, Oropetium_20150105_27533, Oropetium_20150105_15181, Oropetium_20150105_11378, Oropetium_20150105_27454, Oropetium_20150105_13341, Oropetium_20150105_25023, Oropetium_20150105_10688, Oropetium_20150105_11964, Oropetium_20150105_12403, Oropetium_20150105_07095, Oropetium_20150105_24500, Oropetium_20150105_25503, Oropetium_20150105_01308, Oropetium_20150105_19588, Oropetium_20150105_06627, Oropetium_20150105_19434, Oropetium_20150105_08387, Oropetium_20150105_21747, Oropetium_20150105_00773, Oropetium_20150105_18096,
Oropetium_20150105_14989, Oropetium_20150105_08514, Oropetium_20150105_14457, Oropetium_20150105_06594, Oropetium_20150105_15573, Oropetium_20150105_11163, Oropetium_20150105_00522, Oropetium_20150105_17760, Oropetium_20150105_08398, Oropetium_20150105_08949, Oropetium_20150105_19409, Oropetium_20150105_24568, Oropetium_20150105_01379, Oropetium_20150105_11288, Oropetium_20150105_19887, Oropetium_20150105_08831, Oropetium_20150105_04256, Oropetium_20150105_20951, Oropetium_20150105_18309, Oropetium_20150105_23269, Oropetium_20150105_10404, Oropetium_20150105_03084, Oropetium_20150105_01748, Oropetium_20150105_19598, Oropetium_20150105_28355,
Oropetium_20150105_18431, Oropetium_20150105_12784, Oropetium_20150105_10518, Oropetium_20150105_06697, Oropetium_20150105_05966, Oropetium_20150105_00356, Oropetium_20150105_06271, Oropetium_20150105_12954, Oropetium_20150105_00759, Oropetium_20150105_26246, Oropetium_20150105_05563, Oropetium_20150105_15291, Oropetium_20150105_07599, Oropetium_20150105_02850, Oropetium_20150105_02075, Oropetium_20150105_22679, Oropetium_20150105_05766, Oropetium_20150105_13038, Oropetium_20150105_10655, Oropetium_20150105_12103, Oropetium_20150105_07980, Oropetium_20150105_23855, Oropetium_20150105_13883, Oropetium_20150105_26537, Oropetium_20150105_02378,
Oropetium_20150105_24754, Oropetium_20150105_12682, Oropetium_20150105_25678, Oropetium_20150105_15837, Oropetium_20150105_21962, Oropetium_20150105_24385, Oropetium_20150105_02745, Oropetium_20150105_18441, Oropetium_20150105_01281, Oropetium_20150105_22512, Oropetium_20150105_05210, Oropetium_20150105_03120, Oropetium_20150105_00585, Oropetium_20150105_27975, Oropetium_20150105_22051, Oropetium_20150105_19772, Oropetium_20150105_20985, Oropetium_20150105_07462, Oropetium_20150105_22369, Oropetium_20150105_06619, Oropetium_20150105_08420, Oropetium_20150105_03324, Oropetium_20150105_08762, Oropetium_20150105_17582, Oropetium_20150105_07618,
Oropetium_20150105_27000, Oropetium_20150105_15829, Oropetium_20150105_27413, Oropetium_20150105_22701, Oropetium_20150105_12332, Oropetium_20150105_20185, Oropetium_20150105_23776, Oropetium_20150105_01465, Oropetium_20150105_07815, Oropetium_20150105_05244, Oropetium_20150105_08374, Oropetium_20150105_26966, Oropetium_20150105_07652, Oropetium_20150105_27718, Oropetium_20150105_06787, Oropetium_20150105_11192, Oropetium_20150105_11210, Oropetium_20150105_26739, Oropetium_20150105_15976, Oropetium_20150105_11369, Oropetium_20150105_00262, Oropetium_20150105_21596, Oropetium_20150105_03268, Oropetium_20150105_15731, Oropetium_20150105_03177,
Oropetium_20150105_13233, Oropetium_20150105_28281, Oropetium_20150105_02085, Oropetium_20150105_13172, Oropetium_20150105_03156, Oropetium_20150105_17174, Oropetium_20150105_06488, Oropetium_20150105_10912, Oropetium_20150105_17494, Oropetium_20150105_25075, Oropetium_20150105_21277, Oropetium_20150105_14385, Oropetium_20150105_15207, Oropetium_20150105_09585, Oropetium_20150105_20667, Oropetium_20150105_00281, Oropetium_20150105_16875, Oropetium_20150105_10085, Oropetium_20150105_20531, Oropetium_20150105_25833, Oropetium_20150105_24084, Oropetium_20150105_11397, Oropetium_20150105_28357, Oropetium_20150105_18985, Oropetium_20150105_12846
